AGORA2 Rothia dentocariosa M567: Reactions with no subsystem
Organism: Rothia dentocariosa M567
19 reactions and 28 genes.

1. ATP synthase (four protons for one ATP), EC 3.6.3.14
   ADP [cytosol] + 4 H+ [extracellular space] + phosphate [cytosol] => ATP [cytosol] + H2O [cytosol] + 3 H+ [cytosol]
   Genes: unknown genes and HMPREF0734_RS00525 and HMPREF0734_RS00520 and HMPREF0734_RS00530 and HMPREF0734_RS00540 and HMPREF0734_RS00535 and unknown gene and HMPREF0734_RS00500
   MetaNetX MNXR81785

2. cytochrome-c oxidase (2 protons), EC 1.9.3.1
   2 Ferrocytochrome C + 2 H+ + 0.5 O2 => 2 Ferricytochrome c + H2O  (cytosol)
   Genes: HMPREF0734_RS01500 or HMPREF0734_RS01505 or HMPREF0734_RS01530
   MetaNetX MNXR68605

3. cytochrome-c oxidase (H+/e- = 2), EC 1.9.3.1
   2 Ferrocytochrome C [cytosol] + 6 H+ [cytosol] + 0.5 O2 [cytosol] => 2 Ferricytochrome c [cytosol] + H2O [cytosol] + 4 H+ [extracellular space]
   Genes: HMPREF0734_RS01500 and HMPREF0734_RS01530 and unknown gene and HMPREF0734_RS01505
   MetaNetX MNXR80471

4. cytochrome oxidase bd (ubiquinol-8: 2 protons), EC 1.10.3.14
   2 H+ [cytosol] + 0.5 O2 [cytosol] + Ubiquinol-8 [cytosol] => H2O [cytosol] + 2 H+ [extracellular space] + Ubiquinone-8 [cytosol]
   Genes: 563032.4.133_17.peg or 563032.4.134_19.peg
   MetaNetX MNXR55178

5. Fe2 NAD oxidoreductase
   2 Fe2+ + H+ + NAD+ <=> 2 Fe3+ + NADH  (cytosol)
   Genes: HMPREF0734_RS05535
   MetaNetX MNXR7459

6. bio1
   0.0079397 10-Formyltetrahydrofolate + 0.0079397 2-Demethylmenaquinone 8 + 0.0079397 5-Methyltetrahydrofolate + 0.0079397 acyl carrier protein + 0.0018061 Peptidoglycan polymer (n subunits) + 0.0079397 Adenosylcobalamin + 0.0018061 Anteisoheptadecanoyllipoteichoic acid (n=24), linked, unsubstituted + 0.0018061 Anteisoheptadecanoyllipoteichoic acid (n=24), linked, N-acetyl-D-glucosamine + 0.0018061 Anteisoheptadecanoyllipoteichoic acid (n=24), linked, D-alanine substituted + 0.0018061 Anteisoheptadecanoyllipoteichoic acid (n=24), linked, glucose substituted + 0.26756 L-alanine + 0.0079397 S-Adenosyl-L-methionine + 0.1934 L-arginine + 0.14833 L-asparagine + 0.14833 L-aspartate + 41.2914 ATP + 0.0079397 calcium(2+) + 0.0079397 Chloride + 0.0085871 cardiolipin (tetraoctadecanoyl, n-C18:0) + 0.0085871 cardiolipin (14-methyl-hexadecanoyl, anteiso-C17) + 0.0085871 cardiolipin (15-methyl-hexadecanoyl, iso-C17) + 0.0079397 CoA + 0.0079397 Co2+ + 0.026124 CTP + 0.0079397 Cu2+ + 0.056954 L-cysteine + 0.012388 dATP + 0.014484 dCTP + 0.014484 dGTP + DNA replication + 0.012388 dTTP + 0.0079397 FAD + 0.0079397 Fe2+ + 0.0079397 Fe3+ + 0.261 L-glutamine + 0.261 L-glutamate + 0.40933 Glycine + 0.0018061 glycerol teichoic acid (n=45), linked, unsubstituted + 0.0018061 glycerol teichoic acid (n=45), linked, D-ala substituted + 0.0018061 glycerol teichoic acid (n=45), linked, glucose substituted + 0.0079397 Reduced glutathione + 0.042403 GTP + 41.257 H+ + 0.081948 L-histidine + 0.0018061 Isoheptadecanoyllipoteichoic acid (n=24), linked, unsubstituted + 0.0018061 Isoheptadecanoyllipoteichoic acid (n=24), linked, N-acetyl-D-glucosamine + 0.0018061 Isoheptadecanoyllipoteichoic acid (n=24), linked, D-alanine substituted + 0.0018061 Isoheptadecanoyllipoteichoic acid (n=24), linked, glucose substituted + 0.27043 L-isoleucine + 0.0079397 potassium + 0.34746 L-leucine + 0.3237 L-lysine + 0.1135 L-methionine + 0.0079397 magnesium + 0.0079397 Mn2+ + 0.0079397 Menaquinone 8 + 0.0079397 NAD+ + 0.0079397 NADP+ + 0.0085871 phosphatidylethanolamine (dioctadecanoyl, n-C18:0) + 0.0085871 Phosphatidylethanolamine (14-methyl-hexadecanoyl, anteiso-C17) + 0.0085871 Phosphatidylethanolamine (15-methyl-hexadecanoyl, iso-C17) + 0.0085871 Phosphatidylglycerol (dioctadecanoyl, n-C18:0) + 0.0085871 Phosphatidylglycerol (14-methyl-hexadecanoyl, anteiso-C17) + 0.0085871 Phosphatidylglycerol (15-methyl-hexadecanoyl, iso-C17) + 0.17619 L-phenylalanine + 0.0079397 Protoheme + 0.16103 L-proline + Protein biosynthesis + 0.0079397 Putrescine + 0.0079397 Pyridoxal 5-phosphate + 0.0079397 Ubiquinone-8 + 0.0079397 Riboflavin + RNA transcription + 0.21675 L-serine + 0.0079397 Siroheme + 0.0079397 sulfate + 0.0079397 Spermidine + 0.0018061 Stearoyllipoteichoic acid (n=24), linked, unsubstituted + 0.0018061 Stearoyllipoteichoic acid (n=24), linked, N-acetyl-D-glucosamine + 0.0018061 Stearoyllipoteichoic acid (n=24), linked, D-alanine substituted + 0.0018061 Stearoyllipoteichoic acid (n=24), linked, glucose substituted + 0.0018061 minor teichoic acid (acetylgalactosamine glucose phosphate, n=30) + 0.0079397 5,6,7,8-Tetrahydrofolate + 0.0079397 Thiamine diphosphate + 0.18684 L-threonine + 0.054496 L-tryptophan + 0.11104 L-tyrosine + 0.0018061 Undecaprenyl diphosphate + 0.028225 UTP + 0.30772 L-valine + 0.0079397 Zinc => 0.0072242 Peptidoglycan polymer (n-1 subunits) + 41.257 ADP + 0.0079397 apoprotein + Produced biomass + 0.0079397 Cobinamide + 0.0079397 5,6-Dimethylbenzimidazole + 45.354 H2O + 41.2491 phosphate + 0.18489 Diphosphate  (cytosol)

7. flavin reductase (NAD), EC 1.5.1.36, 1.5.1.41
   H+ + NADH + Riboflavin => NAD+ + Reduced riboflavin  (cytosol)
   Genes: HMPREF0734_RS08115
   MetaNetX MNXR82867

8. ferredoxin oxidoreductase, EC 1.18.1.2
   Reduced ferredoxin + NADP+ <=> Oxidized ferredoxin + H+ + NADPH  (cytosol)
   Genes: HMPREF0734_RS10450
   MetaNetX MNXR2293

9. hydrogenase (ubiquinone-8: 2 protons), EC 1.12.99.6
   Hydrogen [cytosol] + 2 H+ [cytosol] + Ubiquinone-8 [cytosol] => 2 H+ [extracellular space] + Ubiquinol-8 [cytosol]
   Genes: unknown genes and HMPREF0734_RS00645 and unknown genes
   MetaNetX MNXR69266

10. NADH dehydrogenase (ubiquinone-8 ), EC 1.6.5.3
   H+ + NADH + Ubiquinone-8 => NAD+ + Ubiquinol-8  (cytosol)
   Genes: HMPREF0734_RS08215 or WP_004006071.1
   MetaNetX MNXR83430

11. NADH dehydrogenase (demethylmenaquinone-8 & 0 protons), EC 1.6.5.3
   2-Demethylmenaquinone 8 + H+ + NADH => 2-Demethylmenaquinol 8 + NAD+  (cytosol)
   Genes: HMPREF0734_RS08215 or WP_004006071.1
   MetaNetX MNXR26765

12. Nitrate reductase (Ubiquinol-8), EC 1.7.99.4
   2 H+ [cytosol] + Nitrate [cytosol] + Ubiquinol-8 [cytosol] => H2O [cytosol] + 2 H+ [extracellular space] + Nitrite [cytosol] + Ubiquinone-8 [cytosol]
   Genes: 563032.4.1330_3.peg or 563032.4.1331_4.peg or 563032.4.1332_2.peg or 563032.4.1333_1.peg
   MetaNetX MNXR55771

13. nitrite Reductase (NADH), EC 1.7.1.15
   5 H+ + 3 NADH + Nitrite => 2 H2O + 3 NAD+ + Ammonium  (cytosol)
   Genes: 563032.4.906_49.peg
   MetaNetX MNXR83471

14. Nitrite reductase (NADP), EC 1.7.1.4
   5 H+ + 3 NADPH + Nitrite => 2 H2O + 3 NADP+ + Ammonium  (cytosol)
   Genes: 563032.4.906_49.peg
   MetaNetX MNXR83472

15. sn-glycerol 3-phosphate:quinone oxidoreductase
   Glycerol 3-phosphate + Chinone <=> Dihydroxyacetone phosphate + Hydroquinone  (cytosol)
   Genes: HMPREF0734_RS00150 or WP_004004896.1

16. Cytochrome oxidase, proton pump (Menaquinol), EC 1.10.3.12
   4 H+ [cytosol] + Menaquinol 8 [cytosol] + 0.5 O2 [cytosol] => H2O [cytosol] + 4 H+ [extracellular space] + Menaquinone 8 [cytosol]
   Genes: 563032.4.302_5.peg or 563032.4.303_6.peg or 563032.4.304_8.peg or 563032.4.308_7.peg

17. NADH dehydrogenase (menaquinone-8 & 0 protons), EC 1.6.5.3
   H+ + Menaquinone 8 + NADH => Menaquinol 8 + NAD+  (cytosol)
   Genes: WP_004006071.1 or HMPREF0734_RS08215
   MetaNetX MNXR83428

18. cytochrome oxidase bd (menaquinol-8: 2 protons), EC 1.10.3.12
   2 H+ [cytosol] + Menaquinol 8 [cytosol] + 0.5 O2 [cytosol] => H2O [cytosol] + 2 H+ [extracellular space] + Menaquinone 8 [cytosol]
   Genes: 563032.4.133_17.peg or 563032.4.134_19.peg
   MetaNetX MNXR68616

19. Nitrate reductase (Menaquinol-8), EC 1.7.99.4
   2 H+ [cytosol] + Menaquinol 8 [cytosol] + Nitrate [cytosol] => H2O [cytosol] + 2 H+ [extracellular space] + Menaquinone 8 [cytosol] + Nitrite [cytosol]
   Genes: 563032.4.1330_3.peg or 563032.4.1331_4.peg or 563032.4.1332_2.peg or 563032.4.1333_1.peg
   MetaNetX MNXR69545